# secondary metabolism > isoprenoids > tocopherol biosynthesis > MPBQ/MSBQ methyltransferase

Organism: Physcomitrium patens
Source: MapMan bin assignment (MapMan 3, cosmoss V1.6)

Genes assigned to this bin (2):
- Pp1s13_392V6.1
- Pp1s47_21V6.1

Identifier: 16.1.3.3
Parent bin: secondary metabolism > isoprenoids > tocopherol biosynthesis
